# Coenzyme metabolism > tetrapyrrol biosynthesis > 5-aminolevulinic acid formation > glutamyl-tRNA reductase regulation > regulatory factor (FLU)

Organism: Pisum sativum
Source: MapMan bin assignment (PLAZA 5.0)

Genes assigned to this bin (1):
- Psat4g167320

Identifier: 7.12.1.3.1
Parent bin: Coenzyme metabolism > tetrapyrrol biosynthesis > 5-aminolevulinic acid formation > glutamyl-tRNA reductase regulation
